# O-Antigen nucleotide sugar biosynthesis - Duncaniella dubosii
KEGG pathway ddb00541
Organism: Duncaniella dubosii (Prokaryotes > Bacteria > Bacteroidota > Duncaniella)
Genes are placed on KEGG's reference pathway by orthology. The organism may not use every step.
Class: Metabolism > Glycan biosynthesis and metabolism

## dTDP-L-Rha biosynthesis, Glc-1P => dTDP-L-Rha (module M00793, complete in this genome)
1) D-Glucose 1-phosphate => dTDP-glucose. dTTP + D-Glucose 1-phosphate <=> Diphosphate + dTDP-glucose (R02328, EC 2.7.7.24). Catalysed by glucose-1-phosphate thymidylyltransferase: rfbA (E7747_01200), E7747_01225.
2) dTDP-glucose => dTDP-4-oxo-6-deoxy-D-glucose. dTDP-glucose <=> dTDP-4-oxo-6-deoxy-D-glucose + H2O (R06513, EC 4.2.1.46). Catalysed by dTDP-glucose 4,6-dehydratase: rfbB (E7747_00785), E7747_01215.
3) dTDP-4-oxo-6-deoxy-D-glucose <=> dTDP-4-dehydro-beta-L-rhamnose (R06514, EC 5.1.3.13). Catalysed by dTDP-4-dehydrorhamnose 3,5-epimerase: rfbC (E7747_00770), rfbC (E7747_01205).
4) dTDP-4-dehydro-beta-L-rhamnose => dTDP-L-rhamnose. dTDP-L-rhamnose + NADP+ <=> dTDP-4-dehydro-beta-L-rhamnose + NADPH + H+ (R02777, EC 1.1.1.133). Catalysed by dTDP-4-dehydrorhamnose reductase: rfbD (E7747_00780), rfbD (E7747_01210).

## GDP-L-Fuc biosynthesis, GDP-Man => GDP-L-Fuc (module M01016, complete in this genome)
1) GDP-mannose => GDP-4-dehydro-6-deoxy-D-mannose. GDP-mannose <=> GDP-4-dehydro-6-deoxy-D-mannose + H2O (R00888, EC 4.2.1.47). Catalysed by GDPmannose 4,6-dehydratase: gmd (E7747_01010), gmd (E7747_12530).
2) GDP-4-dehydro-6-deoxy-D-mannose => GDP-L-fucose. GDP-L-fucose + NADP+ <=> GDP-4-dehydro-6-deoxy-D-mannose + NADPH + H+ (R05692, EC 1.1.1.271). Catalysed by GDP-L-fucose synthase: E7747_01015, E7747_07135, E7747_12535.

## Further reactions
* UDP-2,4-diacetamido-2,4,6-trideoxy-beta-L-idose <=> UDP-2,4-diacetamido-2,4,6-trideoxy-beta-L-gulose (R12563, EC 5.1.3.-). Catalysed by UDP-2,4-diacetamido-2,4,6-trideoxy-beta-L-idose 2-epimerase: neuC (E7747_02790).
* UDP-glucose => UDP-glucuronate. UDP-glucose + H2O + 2 NAD+ <=> UDP-glucuronate + 2 NADH + 2 H+ (R00286, EC 1.1.1.22). Catalysed by UDPglucose 6-dehydrogenase: E7747_00955, E7747_01235, E7747_12480.
* D-Mannose 1-phosphate <=> GDP-mannose. GTP + D-Mannose 1-phosphate <=> Diphosphate + GDP-mannose (R00885, EC 2.7.7.13). Catalysed by mannose-1-phosphate guanylyltransferase: E7747_02710.

## Other genes on the map
* E7747_01230: NAD-dependent epimerase [K08679; EC 5.1.3.6]
* E7747_06000: mannose-6-phosphate isomerase [K01809; EC 5.3.1.8]
* glmM (E7747_15885): phosphoglucosamine mutase [K01840; EC 5.4.2.8]

## Modules complete in this genome
* dTDP-L-Rha biosynthesis, Glc-1P => dTDP-L-Rha (M00793)
* GDP-L-Fuc biosynthesis, GDP-Man => GDP-L-Fuc (M01016)
